Regulon: Araha.0018s0008 targets
Species: Arabidopsis halleri
Database: PlantRegMap
Method: promoter motif matches that lie in conserved elements or pass the FunTFBS conservation filter

Targets with a functional binding site (FunTFBS) (13):
Araha.9810s0008, Araha.7683s0010, Araha.33249s0001, Araha.0550s0047, Araha.0650s0009, Araha.29413s0006, Araha.39079s0006, Araha.9679s0003, Araha.24127s0010, Araha.30679s0001, Araha.15521s0010, Araha.0632s0024, Araha.1146s0002

Targets with a motif in a conserved element (229):
Araha.0024s0003 Araha.0138s0021 Araha.0297s0010 Araha.0297s0011 Araha.0386s0005 Araha.0398s0001 Araha.0408s0005 Araha.0443s0003 Araha.0689s0016 Araha.0689s0019 Araha.0740s0006 Araha.0764s0003 Araha.0792s0007 Araha.10037s0004 Araha.10072s0001 Araha.10294s0007 Araha.10371s0001 Araha.1062s0009 Araha.10723s0004 Araha.10825s0005 Araha.1084s0023 Araha.1084s0055 Araha.10862s0002 Araha.10973s0016 Araha.11100s0001
Araha.11126s0011 Araha.11242s0016 Araha.11285s0002 Araha.11372s0011 Araha.11372s0012 Araha.1138s0009 Araha.1138s0011 Araha.1138s0012 Araha.1164s0001 Araha.11660s0001 Araha.11756s0311 Araha.12033s0001 Araha.12073s0007 Araha.12073s0011 Araha.1212s0005 Araha.12255s0005 Araha.1240s0010 Araha.1252s0011 Araha.12619s0008 Araha.12732s0022 Araha.1298s0015 Araha.13083s0002 Araha.13135s0003 Araha.13158s0001 Araha.13232s0004
Araha.13331s0001 Araha.13331s0002 Araha.13526s0005 Araha.1365s0001 Araha.13692s0007 Araha.13692s0016 Araha.13825s0002 Araha.14034s0006 Araha.1407s0044 Araha.1407s0045 Araha.1407s0046 Araha.1420s0017 Araha.14249s0001 Araha.1435s0004 Araha.1435s0009 Araha.14397s0001 Araha.1486s0005 Araha.1503s0002 Araha.15627s0025 Araha.15719s0010 Araha.15891s0002 Araha.1590s0001 Araha.16915s0002 Araha.1729s0007 Araha.17420s0001
Araha.17616s0005 Araha.17654s0003 Araha.1773s0005 Araha.18278s0012 Araha.1832s0011 Araha.18459s0012 Araha.18479s0004 Araha.18658s0007 Araha.1893s0008 Araha.18948s0008 Araha.1906s0018 Araha.19114s0001 Araha.19286s0001 Araha.19466s0005 Araha.19466s0007 Araha.1988s0003 Araha.2004s0004 Araha.20405s0001 Araha.21147s0010 Araha.2119s0006 Araha.2119s0018 Araha.2214s0013 Araha.22681s0002 Araha.2280s0011 Araha.2287s0005
Araha.22999s0002 Araha.2310s0001 Araha.2321s0010 Araha.2350s0005 Araha.2407s0003 Araha.24506s0008 Araha.2452s0003 Araha.2459s0002 Araha.2474s0021 Araha.2490s0009 Araha.25051s0001 Araha.2506s0017 Araha.2549s0011 Araha.25676s0003 Araha.2594s0005 Araha.26132s0001 Araha.2660s0012 Araha.26667s0006 Araha.26667s0007 Araha.26927s0002 Araha.2717s0002 Araha.2722s0016 Araha.27301s0001 Araha.2773s0018 Araha.2788s0003
Araha.27996s0005 Araha.28036s0001 Araha.28134s0004 Araha.28487s0006 Araha.29475s0002 Araha.30022s0008 Araha.30022s0009 Araha.30022s0010 Araha.30828s0006 Araha.30916s0005 Araha.3093s0010 Araha.3093s0028 Araha.3105s0002 Araha.3105s0022 Araha.31673s0007 Araha.3199s0027 Araha.3271s0002 Araha.3284s0019 Araha.3403s0039 Araha.34438s0008 Araha.34476s0001 Araha.34496s0003 Araha.34789s0005 Araha.35537s0001 Araha.36709s0002
Araha.38479s0007 Araha.3916s0007 Araha.3974s0003 Araha.3974s0004 Araha.3975s0017 Araha.40054s0003 Araha.4056s0021 Araha.4080s0005 Araha.4092s0005 Araha.4185s0001 Araha.4197s0008 Araha.42090s0001 Araha.4229s0018 Araha.4249s0005 Araha.4260s0006 Araha.4262s0009 Araha.42842s0002 Araha.43227s0001 Araha.43914s0005 Araha.4414s0002 Araha.4414s0005 Araha.4575s0011 Araha.4657s0001 Araha.4685s0001 Araha.4706s0035
Araha.4747s0014 Araha.4747s0015 Araha.47651s0003 Araha.4802s0003 Araha.48336s0004 Araha.5007s0007 Araha.5101s0005 Araha.5101s0006 Araha.5103s0006 Araha.5150s0004 Araha.5323s0003 Araha.5354s0001 Araha.5354s0002 Araha.5365s0001 Araha.5485s0003 Araha.5509s0003 Araha.5509s0005 Araha.5580s0003 Araha.5892s0002 Araha.5929s0004 Araha.60507s0003 Araha.6098s0004 Araha.6170s0002 Araha.6170s0003 Araha.6236s0009
Araha.6236s0017 Araha.6257s0007 Araha.6257s0008 Araha.6343s0011 Araha.6538s0008 Araha.6556s0008 Araha.6742s0002 Araha.6915s0005 Araha.7109s0003 Araha.7369s0001 Araha.7406s0018 Araha.7562s0010 Araha.7600s0001 Araha.7837s0023 Araha.7904s0009 Araha.8312s0002 Araha.8578s0004 Araha.8689s0006 Araha.8755s0009 Araha.8755s0010 Araha.8919s0007 Araha.9065s0001 Araha.9118s0010 Araha.9515s0002 Araha.9515s0003
Araha.9617s0010 Araha.9836s0007 Araha.9836s0008 Araha.9950s0006
